L-alanine degradation via transaminase pathway in Fusarium pseudocircinatum

Class: Amino-acid degradation. Proteins placed by automatic annotation (unreviewed entries).

Other members. Genes: FPCIR_2460 (A0A8H5PLG9)
